Organism: Amphritea atlantica. Proteins placed by automatic annotation (unreviewed entries).

Sub-pathway: FAD from FMN
Step 1 of 1: FAD synthase (EC 2.7.7.2); riboflavin kinase (EC 2.7.1.26). Genes: SAMN03080615_04012 (A0A1H9LNJ3)
  FMN + ATP + H(+) = FAD + diphosphate [RHEA:17237]
  riboflavin + ATP = FMN + ADP + H(+) [RHEA:14357]

Pathway: FAD biosynthesis (cofactor biosynthesis) in Amphritea atlantica.
